Organism: endosymbiont of Tevnia jerichonana (vent Tica). Proteins placed by automatic annotation (unreviewed entries).

Member: glutathione gamma-glutamate hydrolase (EC 3.4.19.13); gamma-glutamyltransferase (EC 2.3.2.2). Genes: ggt1 (TevJSym_aa00930, G2FB11)
  an S-substituted glutathione + H2O = an S-substituted L-cysteinylglycine + L-glutamate [RHEA:59468]
  glutathione + H2O = L-cysteinylglycine + L-glutamate [RHEA:28807]
  an N-terminal (5-L-glutamyl)-[peptide] + an alpha-amino acid = 5-L-glutamyl amino acid + an N-terminal L-alpha-aminoacyl-[peptide] [RHEA:23904]

Pathway: glutathione metabolism (sulfur metabolism) in endosymbiont of Tevnia jerichonana (vent Tica).
